Pathway: Phosphotransferase system (PTS) - Endomicrobium proavitum
KEGG pathway epo02060
Organism: Endomicrobium proavitum (Prokaryotes > Bacteria > Elusimicrobiota > Endomicrobium)
Projected from a reference pathway through KEGG orthologs, so not all of it need apply to this organism.
Class: Environmental Information Processing > Membrane transport

Interactions and regulation (reference wiring, genes placed by orthology):
  ptsI activates ptsH by phosphorylation.
  ptsH activates the complex of ptsX + Epro_0089 [manXa]/Epro_0090 [manXa] and Epro_0093 [gfrD] by phosphorylation.
  The complex of ptsX + Epro_0089 [manXa]/Epro_0090 [manXa] is linked to D-Mannose 6-phosphate (relation type not given).
  Epro_0093 [gfrD] is linked to Fructoselysine 6-phosphate/Glucoselysine-6-phosphate (relation type not given).
  D-Mannose is linked to the complex of ptsX + Epro_0089 [manXa]/Epro_0090 [manXa] (relation type not given).
  Fructoselysine/Glucoselysine is linked to Epro_0093 [gfrD] (relation type not given).
  Nitrogen is linked to ptsN (relation type not given).

Genes:
  ptsI (Epro_0095): Phosphoenolpyruvate-protein phosphotransferase [K08483; EC 2.7.3.9]
  ptsH (Epro_0094): Phosphocarrier protein HPr [K02784]
  Epro_0089: PTS mannose/fructose/N-acetylgalactosamine-specific component IIA [K02793; EC 2.7.1.191]
  Epro_0090: PTS mannose/fructose/N-acetylgalactosamine-specific component IIB [K02793; EC 2.7.1.191]
  ptsX (Epro_0092): PTS mannose/fructose/N-acetylgalactosamine-specific component IIC [K02795]
  Epro_0093: PTS mannose/fructose/N-acetylgalactosamine-specific component IID [K19509]
  ptsN (Epro_0086): Nitrogen regulatory protein PtsN [K02806; EC 2.7.1.-]
